One subsystem of Gut microbiome atlas model msp_0682, a genome-scale metabolic model of uncultured Clostridiales bacterium RUG798 (metagenomic species pangenome msp_0682): 4 reactions.
The model file names no subsystems; reactions are grouped by the subsystem or pathway that their identifiers have in BiGG, VMH, KEGG or MetaCyc, so a group may be only a fragment of its pathway.

- ATP + D-Lyxulose → ADP + D-Xylulose5-phosphate in the cytosol. ATP:D-xylulose 5-phosphotransferase (EC 2.7.1.17), no gene assigned.
- NAD + D-Altronate ⇌ NADH + H+ + D-Tagaturonate in the cytosol. D-Altronate:NAD+ 3-oxidoreductase (EC 1.1.1.58), no gene assigned.
- NADH + H+ + 2,3-Dioxo-L-gulonate → NAD + 3-Dehydro-L-gulonate in the cytosol. 3-Dehydro-L-gulonate:NAD+ 2-oxidoreductase (EC 1.1.1.130), no gene assigned.
- NADPH + H+ + 2,3-Dioxo-L-gulonate → NADP + 3-Dehydro-L-gulonate in the cytosol. 3-Dehydro-L-gulonate:NADP+ 2-oxidoreductase (EC 1.1.1.130), no gene assigned.

Subsystem: Pentose and glucuronate interconversions